Organism: Ciona savignyi. Proteins placed by automatic annotation (unreviewed entries).

Sub-pathway: glutathione from L-cysteine and L-glutamate
Step 1 of 2: glutamate--cysteine ligase (EC 6.3.2.2). Genes: ENSCSAVG00000003668.1 (H2YLE0), ENSCSAVG00000004862.1 (H2YS62), ENSCSAVG00000007463.1 (H2Z545)
  L-cysteine + L-glutamate + ATP = gamma-L-glutamyl-L-cysteine + ADP + phosphate + H(+) [RHEA:13285]
Step 2 of 2: glutathione synthase (EC 6.3.2.3). Genes: ENSCSAVG00000008980.1 (H2ZCI3)
  gamma-L-glutamyl-L-cysteine + glycine + ATP = glutathione + ADP + phosphate + H(+) [RHEA:13557]

Pathway: glutathione biosynthesis (sulfur metabolism) in Ciona savignyi.
